Pathway: beta-Alanine metabolism - Mycobacterium canettii CIPT 140070017
KEGG pathway mcz00410
Organism: Mycobacterium canettii CIPT 140070017 (Prokaryotes > Bacteria > Actinomycetota > Mycobacterium)
Derived from the reference map by orthology, which does not show that the pathway is active here.
Class: Metabolism > Metabolism of other amino acids

Reactions
Propenoyl-CoA <=> 3-Hydroxypropionyl-CoA. 3-Hydroxypropionyl-CoA <=> Propenoyl-CoA + H2O (R03045, EC 4.2.1.17). Catalysed by enoyl-CoA hydratase: echA (BN45_30109), echA (BN45_30570), echA (BN45_50869), echA (BN45_60020); 3-hydroxyacyl-CoA dehydrogenase / enoyl-CoA hydratase / 3-hydroxybutyryl-CoA epimerase: fadB (BN45_20151).
3-Oxopropanoate => Acetyl-CoA. 3-Oxopropanoate + CoA + NAD+ <=> Acetyl-CoA + CO2 + NADH + H+ (R00705, EC 1.2.1.18, 1.2.1.27). Catalysed by malonate-semialdehyde dehydrogenase (acetylating) / methylmalonate-semialdehyde dehydrogenase: mmsA (BN45_20013).
3-Oxopropanoate => Acetyl-CoA. 3-Oxopropanoate + CoA + NADP+ <=> Acetyl-CoA + CO2 + NADPH + H+ (R00706, EC 1.2.1.18). Catalysed by malonate-semialdehyde dehydrogenase (acetylating) / methylmalonate-semialdehyde dehydrogenase: mmsA.
beta-Alanine <=> 3-Oxopropanoate. beta-Alanine + 2-Oxoglutarate <=> 3-Oxopropanoate + L-Glutamate (R00908, EC 2.6.1.19). Catalysed by 4-aminobutyrate aminotransferase / (S)-3-amino-2-methylpropionate transaminase / 5-aminovalerate transaminase: gabT (BN45_50980).
beta-Alanine => Pantothenate. ATP + (R)-Pantoate + beta-Alanine <=> AMP + Diphosphate + Pantothenate (R02473, EC 6.3.2.1). Catalysed by pantoate--beta-alanine ligase: panC (BN45_100115).
L-Aspartate => beta-Alanine. L-Aspartate <=> beta-Alanine + CO2 (R00489, EC 4.1.1.11, 4.1.1.15). Catalysed by aspartate 1-decarboxylase: panD (BN45_100114); glutamate decarboxylase: gadB (BN45_70088).
3-Aminopropanal => beta-Alanine. 3-Aminopropanal + NAD+ + H2O <=> beta-Alanine + NADH + H+ (R00904, EC 1.2.1.3). Catalysed by aldehyde dehydrogenase (NAD+): BN45_10165, BN45_10245, aldA (BN45_20037).
4-Aminobutyraldehyde => 4-Aminobutanoate. 4-Aminobutyraldehyde + NAD+ + H2O <=> 4-Aminobutanoate + NADH + H+ (R02549, EC 1.2.1.3). Catalysed by aldehyde dehydrogenase (NAD+): BN45_10165, BN45_10245, aldA.
